Organism: Avicennia marina
Source: MapMan bin assignment (PLAZA 5.0)

Genes assigned to this bin (1):
- MSTRG.7352

MapMan bin: Multi-process regulation > Programmed Cell Death (PCD) system > PCD regulatory protein (NSL1)
Identifier: 27.2.12
Parent bin: Multi-process regulation > Programmed Cell Death (PCD) system
